Protoporphyrin-IX biosynthesis in Comamonas kerstersii

Class: Porphyrin-containing compound metabolism. Proteins placed by automatic annotation (unreviewed entries).

Sub-pathway: 5-aminolevulinate from L-glutamyl-tRNA(Glu)
Step 1 of 2: glutamyl-tRNA reductase (EC 1.2.1.70). Genes: hemA (AS359_04090, A0A0W7YZV5)
  (S)-4-amino-5-oxopentanoate + tRNA(Glu) + NADP(+) = L-glutamyl-tRNA(Glu) + NADPH + H(+) [RHEA:12344]
Step 2 of 2: glutamate-1-semialdehyde 2,1-aminomutase (EC 5.4.3.8). Genes: hemL (AS359_12620, A0A0W7YYE6)
  (S)-4-amino-5-oxopentanoate = 5-aminolevulinate [RHEA:14265]

Sub-pathway: coproporphyrinogen-III from 5-aminolevulinate
Step 2 of 4: hydroxymethylbilane synthase (EC 2.5.1.61). Genes: hemC (AS359_08725, A0A0W7Z2B6)
  4 porphobilinogen + H2O = hydroxymethylbilane + 4 NH4(+) [RHEA:13185]
Step 3 of 4: uroporphyrinogen-III synthase (EC 4.2.1.75). Genes: AS359_08720 (A0A0W7Z0X4)
  hydroxymethylbilane = uroporphyrinogen III + H2O [RHEA:18965]
Step 4 of 4: uroporphyrinogen decarboxylase (EC 4.1.1.37). Genes: hemE (AS359_12065, A0A0W7Z5L7)
  uroporphyrinogen III + 4 H(+) = coproporphyrinogen III + 4 CO2 [RHEA:19865]

Sub-pathway: protoporphyrinogen-IX from coproporphyrinogen-III (AdoMet route)
Step 1 of 1: coproporphyrinogen dehydrogenase (EC 1.3.98.3). Genes: AS359_10375 (A0A0W7Z1N6)
  coproporphyrinogen III + 2 S-adenosyl-L-methionine = protoporphyrinogen IX + 2 5'-deoxyadenosine + 2 L-methionine + 2 CO2 [RHEA:15425]
